Cysteine and methionine metabolism in Penicillium freii
Subsystem of Pfreii (Penicillium-GEMs), a genome-scale metabolic model of Penicillium freii. It holds 6 reactions and 8 genes.
The model file names no subsystems; reactions are grouped by the subsystem or pathway that their identifiers have in BiGG, VMH, KEGG or MetaCyc, so a group may be only a fragment of its pathway.

reaction | equation | compartment | EC | gene rule | PMID
no name ENZRXN-25238 | L-cystine (CYSTINE_CCO-CYTOSOL) + H2O -> pyruvate + ammonium (AMMONIUM_CCO-CYTOSOL) + thiocysteine | several | - | KUM62753.1 | -
no name METBALT-ENZRXN | H2O + O-succinyl-L-homoserine <-> ammonium (AMMONIUM_CCO-CYTOSOL) + succinate (SUC_CCO-CYTOSOL) + H+ (PROTON_CCO-CYTOSOL) + 2-oxobutanoate | several | - | KUM60042.1 or KUM61817.1 | -
no name ENZRXN-14911 | O-succinyl-L-homoserine + hydrogen sulfide <-> L-homocysteine + succinate (SUC_CCO-CYTOSOL) + H+ (PROTON_CCO-CYTOSOL) | several | - | KUM63896.1 | -
S-adenosyl-L-methionine:L-homocysteine S-methyltransferase | S-adenosyl-L-methionine + L-homocysteine -> S-adenosyl-L-homocysteine + L-methionine (MET_CCO-CYTOSOL) + H+ (PROTON_CCO-CYTOSOL) | several | - | KUM60056.1 | -
no name RXN-14147 | L-methionine (MET_CCO-CYTOSOL) + 2-oxoglutarate <-> L-glutamate (GLT_CCO-CYTOSOL) + 4-(methylthio)-2-oxobutanoate | several | - | KUM66319.1 or KUM63946.1 | -
no name ENZRXN-20912 | NADP+ + an (R)-2-hydroxycarboxylate <-> a 2-oxo carboxylate + NADPH + H+ (PROTON_CCO-CYTOSOL) | several | - | KUM65387.1 | -

Genes: KUM62753.1, KUM63896.1, KUM65387.1, KUM60056.1, KUM60042.1, KUM61817.1, KUM66319.1, KUM63946.1